EMBL GEMs Sulfobacillus thermosulfidooxidans DSM 9293: Glycine and Serine Metabolism
Organism: Sulfobacillus thermosulfidooxidans DSM 9293
10 reactions and 11 genes.
The model file names no subsystems; reactions are grouped by the subsystem or pathway that their identifiers have in BiGG, VMH, KEGG or MetaCyc, so a group may be only a fragment of its pathway.

reaction | equation | compartment | EC | gene rule | PMID
AGTi: Alanine glyoxylate aminotransferase  irreversible | L-Alanine + Glyoxylate <-> Glycine + Pyruvate | cytosol | 2.6.1.44 | WP_020373970.1 | -
GHMT2r: Glycine hydroxymethyltransferase, reversible | L-Serine + 5,6,7,8-Tetrahydrofolate <-> Glycine + H2O + 5,10-Methylenetetrahydrofolate | cytosol | 2.1.2.1 | WP_020373309.1 | -
DSERDHr: D-serine dehydrogenase | NADP+ + D-Serine <-> 2-Aminomalonate semialdehyde + H+ + NADPH | cytosol | - | WP_020373229.1 | -
LSERDHr: L-serine dehydrogenase | NADP+ + L-Serine <-> 2-Aminomalonate semialdehyde + H+ + NADPH | cytosol | 1.1.1.276 | WP_020373229.1 | -
GLYCK2: Glycerate kinase | ATP + (R)-Glycerate -> D-Glycerate 2-phosphate + ADP + H+ | cytosol | 2.7.1.31 | WP_051351024.1 | -
PGCD: Phosphoglycerate dehydrogenase | 3-Phospho-D-glycerate + NAD+ -> 3-Phosphohydroxypyruvate + H+ + NADH | cytosol | 1.1.1.95 | WP_020373971.1 or WP_084661412.1 | -
PSERT: Phosphoserine transaminase | 3-Phosphohydroxypyruvate + L-Glutamate -> 2-Oxoglutarate + O-Phospho-L-serine | cytosol | 2.6.1.52 | - | -
SARCOX: Sarcosine oxidase | H2O + O2 + Sarcosine -> Formaldehyde + Glycine + Hydrogen peroxide | cytosol | 1.5.3.1 | WP_020374038.1 or WP_020376285.1 | -
SERD_L: L-serine deaminase | L-Serine -> Ammonium + Pyruvate | cytosol | 4.3.1.19 | WP_020374296.1 or WP_040768013.1 | -
THRD: L-threonine dehydrogenase | NAD+ + L-Threonine -> L-2-Amino-3-oxobutanoate + H+ + NADH | cytosol | 1.1.1.103 | WP_084661990.1 | -